One subsystem of 16bestgem Pylaiella littoralis, a genome-scale metabolic model of Pylaiella littoralis: 3 reactions and 23 genes.

1. ATP:D-galactose 1-phosphotransferase
   α-D-galactopyranose + ATP ⇌ H+ + α-D-galactose 1-phosphate + ADP  (cytosol)
   Genes: (P_littoralis_Contig190_127_1 and P_littoralis_Contig454_7_2) or (P_littoralis_Contig454_7_2) or (P_littoralis_Contig167_21_1 and P_littoralis_Contig167_12_1) or (P_littoralis_Contig190_127_1) or (P_littoralis_Contig67_52_9) or (P_littoralis_Contig830_18_1 and P_littoralis_Contig167_39_1 and P_littoralis_Contig167_35_1 and P_littoralis_Contig291_75_1 and P_littoralis_Contig629_20_1 and P_littoralis_Contig167_23_1 and P_littoralis_Contig167_21_1 and P_littoralis_Contig178_97_1 and P_littoralis_Contig687_42_1 and P_littoralis_Contig167_12_1) or (P_littoralis_Contig167_23_1) or (P_littoralis_Contig830_18_1) or (P_littoralis_Contig167_39_1 and P_littoralis_Contig167_35_1 and P_littoralis_Contig629_20_1 and P_littoralis_Contig178_97_1 and P_littoralis_Contig687_42_1) or (P_littoralis_Contig1041_12_2 and P_littoralis_Contig1041_9_1) or (P_littoralis_Contig167_39_1 and P_littoralis_Contig167_35_1 and P_littoralis_Contig629_20_1 and P_littoralis_Contig167_23_1 and P_littoralis_Contig167_21_1 and P_littoralis_Contig178_97_1 and P_littoralis_Contig687_42_1 and P_littoralis_Contig167_12_1)

2. UTP-monosaccharide-1-phosphate uridylyltransferase
   H+ + α-D-galactose 1-phosphate + UTP ⇌ UDP-α-D-galactose + diphosphate  (cytosol)
   Genes: (P_littoralis_Contig230_73_1) or (P_littoralis_Contig351_3_2) or (P_littoralis_Contig33_163_1) or (P_littoralis_Contig9_152_3) or (P_littoralis_Contig33_163_1 and P_littoralis_Contig351_3_2) or (P_littoralis_Contig67_52_9) or (P_littoralis_Contig23_128_1)

3. UDPglucose 4-epimerase
   UDP-α-D-glucose ⇌ UDP-α-D-galactose  (cytosol)
   Genes: (P_littoralis_Contig303_70_1) or (P_littoralis_Contig230_71_2) or (P_littoralis_Contig303_70_1 and P_littoralis_Contig230_71_2) or (P_littoralis_Contig101_129_2)

Genes: P_littoralis_Contig190_127_1, P_littoralis_Contig454_7_2, P_littoralis_Contig167_21_1, P_littoralis_Contig167_12_1, P_littoralis_Contig67_52_9, P_littoralis_Contig830_18_1, P_littoralis_Contig167_39_1, P_littoralis_Contig167_35_1, P_littoralis_Contig291_75_1, P_littoralis_Contig629_20_1, P_littoralis_Contig167_23_1, P_littoralis_Contig178_97_1, P_littoralis_Contig687_42_1, P_littoralis_Contig1041_12_2, P_littoralis_Contig1041_9_1, P_littoralis_Contig303_70_1, P_littoralis_Contig230_71_2, P_littoralis_Contig101_129_2, P_littoralis_Contig230_73_1, P_littoralis_Contig351_3_2, P_littoralis_Contig33_163_1, P_littoralis_Contig9_152_3, P_littoralis_Contig23_128_1

Subsystem: D-galactose detoxification